EMBL GEMs Roseivivax jejudonensis CECT 8625: Nucleotide Salvage Pathway
Organism: Roseivivax jejudonensis CECT 8625
98 reactions and 54 genes.
The model file names no subsystems; reactions are grouped by the subsystem or pathway that their identifiers have in BiGG, VMH, KEGG or MetaCyc, so a group may be only a fragment of its pathway.

1. 2',3'-cyclic-nucleotide phosphodiesterase (UMP) (periplasm) (23PDE2pp), EC 3.1.4.16
   2',3'-Cyclic UMP + H2O => 3'-UMP + H+  (periplasm)
   Genes: WP_085789810.1

2. 3'-nucleotidase (UMP) (periplasm) (3NTD2pp), EC 3.1.3.6
   3'-UMP + H2O => Phosphate + Uridine  (periplasm)
   Genes: WP_085789810.1

3. 2',3'-cyclic-nucleotide phosphodiesterase (CMP) (periplasm) (23PDE4pp), EC 3.1.4.16
   2',3'-Cyclic CMP + H2O => 3'-cmp + H+  (periplasm)
   Genes: WP_085789810.1

4. 3'-nucleotidase (CMP) (periplasm) (3NTD4pp), EC 3.1.3.6
   3'-cmp + H2O => Cytidine + Phosphate  (periplasm)
   Genes: WP_085789810.1

5. 2',3'-cyclic-nucleotide phosphodiesterase (AMP) (periplasm) (23PDE7pp), EC 3.1.4.16
   2',3'-Cyclic AMP + H2O => 3'-AMP + H+  (periplasm)
   Genes: WP_085789810.1

6. 3'-nucleotidase (AMP) (periplasm) (3NTD7pp), EC 3.1.3.6
   3'-AMP + H2O => Adenosine + Phosphate  (periplasm)
   Genes: WP_085789810.1

7. 2',3'-cyclic-nucleotide phosphodiesterase (GMP) (periplasm) (23PDE9pp), EC 3.1.4.16
   2',3'-Cyclic GMP + H2O => 3'-GMP + H+  (periplasm)
   Genes: WP_085789810.1

8. 3'-nucleotidase (GMP) (periplasm) (3NTD9pp), EC 3.1.3.6
   3'-GMP + H2O => Guanosine + Phosphate  (periplasm)
   Genes: WP_085789810.1

9. Adenylate kinase (ADK1), EC 2.7.4.3
   AMP + ATP <=> 2 ADP  (cytosol)
   Genes: WP_085791452.1 or WP_085793576.1

10. Adentylate kinase (GTP) (ADK3), EC 2.7.4.4
   AMP + GTP <=> ADP + GDP  (cytosol)
   Genes: WP_085791452.1 or WP_085793576.1

11. AMP nucleosidase (AMPN), EC 3.2.2.4
   AMP + H2O => Adenine + Alpha-D-Ribose 5-phosphate  (cytosol)
   Genes: WP_085792633.1

12. Adenine deaminase (ADD), EC 3.5.4.2
   Adenine + H+ + H2O => Hypoxanthine + Ammonium  (cytosol)
   Genes: WP_085791441.1 or WP_085793354.1

13. Hypoxanthine dehydrogenase (HXAND), EC 1.17.1.4
   H2O + Hypoxanthine + Nicotinamide adenine dinucleotide => H+ + Nicotinamide adenine dinucleotide - reduced + Xanthine  (cytosol)
   Genes: WP_085791162.1 or WP_085791202.1 or WP_085791665.1 or WP_085792904.1 or (WP_085793470.1 and WP_085793471.1)

14. Purine-nucleoside phosphorylase (Xanthosine) (PUNP7), EC 2.4.2.1
   Phosphate + Xanthosine <=> Alpha-D-Ribose 1-phosphate + Xanthine  (cytosol)
   Genes: WP_085792685.1

15. Purine-nucleoside phosphorylase (Adenosine) (PUNP1), EC 2.4.2.1
   Adenosine + Phosphate <=> Adenine + Alpha-D-Ribose 1-phosphate  (cytosol)
   Genes: WP_085792685.1

16. Adenine phosphoribosyltransferase (ADPT), EC 2.4.2.8
   Adenine + 5-Phospho-alpha-D-ribose 1-diphosphate => AMP + Diphosphate  (cytosol)
   Genes: WP_085792057.1

17. Purine-nucleoside phosphorylase (Deoxyadenosine) (PUNP2), EC 2.4.2.1
   Deoxyadenosine + Phosphate <=> 2-Deoxy-D-ribose 1-phosphate + Adenine  (cytosol)
   Genes: WP_085792685.1

18. Deoxyuridine phosphorylase (DURIPP), EC 2.4.2.4
   Deoxyuridine + Phosphate <=> 2-Deoxy-D-ribose 1-phosphate + Uracil  (cytosol)
   Genes: WP_085792067.1 or WP_085792685.1

19. Purine-nucleoside phosphorylase (Deoxyguanosine) (PUNP4), EC 2.4.2.4
   Deoxyguanosine + Phosphate <=> 2-Deoxy-D-ribose 1-phosphate + Guanine  (cytosol)
   Genes: WP_085792685.1

20. Purine-nucleoside phosphorylase (Deoxyinosine) (PUNP6), EC 2.4.2.4
   Deoxyinosine + Phosphate <=> 2-Deoxy-D-ribose 1-phosphate + Hypoxanthine  (cytosol)
   Genes: WP_085792685.1

21. Thymidine phosphorylase (TMDPP), EC 2.4.2.4
   Phosphate + Thymidine <=> 2-Deoxy-D-ribose 1-phosphate + Thymine  (cytosol)
   Genes: WP_085792067.1

22. Hypoxanthine phosphoribosyltransferase (Hypoxanthine) (HXPRT), EC 2.4.2.8
   Hypoxanthine + 5-Phospho-alpha-D-ribose 1-diphosphate => IMP + Diphosphate  (cytosol)
   Genes: WP_085791395.1 or WP_085791438.1

23. 5'-nucleotidase (IMP) (NTD11), EC 3.1.3.5
   H2O + IMP => Inosine + Phosphate  (cytosol)
   Genes: WP_085791530.1

24. Inosine hydrolase (INSH), EC 3.2.2.8
   H2O + Inosine => Hypoxanthine + D-Ribose  (cytosol)
   Genes: WP_085791739.1 or WP_085793536.1

25. Purine-nucleoside phosphorylase (Inosine) (PUNP5), EC 2.4.2.15
   Inosine + Phosphate <=> Hypoxanthine + Alpha-D-Ribose 1-phosphate  (cytosol)
   Genes: WP_085792685.1

26. Purine-nucleoside phosphorylase (Guanosine) (PUNP3), EC 2.4.2.15
   Guanosine + Phosphate <=> Guanine + Alpha-D-Ribose 1-phosphate  (cytosol)
   Genes: WP_085792685.1

27. Guanine deaminase (GUAD), EC 3.5.4.3
   Guanine + H+ + H2O => Ammonium + Xanthine  (cytosol)
   Genes: WP_085790532.1 or WP_085792006.1

28. Xanthine dehydrogenase (XAND), EC 1.17.1.4
   H2O + Nicotinamide adenine dinucleotide + Xanthine => H+ + Nicotinamide adenine dinucleotide - reduced + Urate  (cytosol)
   Genes: WP_085791162.1 or WP_085791202.1 or WP_085791665.1 or WP_085792904.1 or (WP_085793470.1 and WP_085793471.1)

29. Xanthine phosphoribosyltransferase (XPPT), EC 2.4.2.8
   5-Phospho-alpha-D-ribose 1-diphosphate + Xanthine => Diphosphate + Xanthosine 5'-phosphate  (cytosol)
   Genes: WP_085791395.1

30. 5'-nucleotidase (XMP) (NTD10), EC 3.1.3.5
   H2O + Xanthosine 5'-phosphate => Phosphate + Xanthosine  (cytosol)
   Genes: WP_085789810.1 or WP_085791530.1

31. Xanthosine hydrolase (XTSNH), EC 3.2.2.1
   H2O + Xanthosine => D-Ribose + Xanthine  (cytosol)
   Genes: WP_085791739.1 or WP_085793536.1

32. Guanine phosphoribosyltransferase (GUAPRT), EC 2.4.2.8
   Guanine + 5-Phospho-alpha-D-ribose 1-diphosphate => GMP + Diphosphate  (cytosol)
   Genes: WP_085791395.1 or WP_085791438.1

33. Guanylate kinase (GMP:ATP) (GK1), EC 2.7.4.8
   ATP + GMP <=> ADP + GDP  (cytosol)
   Genes: WP_085790867.1

34. 5'-nucleotidase (GMP) (NTD9), EC 3.1.3.5
   GMP + H2O => Guanosine + Phosphate  (cytosol)
   Genes: WP_085789810.1 or WP_085791530.1

35. Guanosine kinase (GSNK), EC 2.7.1.73
   ATP + Guanosine => ADP + GMP + H+  (cytosol)
   Genes: WP_085790107.1

36. Insosine kinase (INSK), EC 2.7.1.73
   ATP + Inosine => ADP + H+ + IMP  (cytosol)
   Genes: WP_085790107.1

37. Uracil phosphoribosyltransferase (UPPRT), EC 2.4.2.9
   5-Phospho-alpha-D-ribose 1-diphosphate + Uracil => Diphosphate + UMP  (cytosol)
   Genes: WP_085792064.1

38. 5'-nucleotidase (UMP) (NTD2), EC 3.1.3.5
   H2O + UMP => Phosphate + Uridine  (cytosol)
   Genes: WP_085789810.1 or WP_085791530.1

39. Uridine kinase  ATPUridine (URIK1), EC 2.7.1.48
   ATP + Uridine => ADP + H+ + UMP  (cytosol)
   Genes: WP_085792122.1

40. UMP kinase (UMPK), EC 2.7.4.4
   ATP + UMP <=> ADP + UDP  (cytosol)
   Genes: WP_085791618.1 or WP_085792316.1

41. Uridine kinase (GTP:Uridine) (URIK2), EC 2.7.1.48
   GTP + Uridine => GDP + H+ + UMP  (cytosol)
   Genes: WP_085792122.1

42. ATP amine hydrolysis (spontaneous) (ATPHs), EC 3.5.4.18
   ATP + H+ + H2O => ITP + Ammonium  (cytosol)
   Genes: none (spontaneous)

43. Adentylate kinase (ITP) (ADK4)
   AMP + ITP <=> ADP + IDP  (cytosol)
   Genes: WP_085791452.1 or WP_085793576.1

44. Nucleoside triphosphate pyrophosphorylase (itp) (NTPP9), EC 3.6.1.8
   H2O + ITP => H+ + IMP + Diphosphate  (cytosol)
   Genes: WP_085792500.1

45. Cytosine deaminase (CSND), EC 3.5.4.1
   Cytosine + H+ + H2O => Ammonium + Uracil  (cytosol)
   Genes: WP_085793245.1

46. Cytidylate kinase (CMP) (CYTK1), EC 2.7.4.25
   ATP + CMP <=> ADP + CDP  (cytosol)
   Genes: WP_085791618.1 or WP_085792316.1

47. Nucleoside-diphosphate kinase (ATP:CDP) (NDPK3), EC 2.7.4.6
   ATP + CDP <=> ADP + CTP  (cytosol)
   Genes: WP_085791064.1 or WP_085793576.1

48. Nucleoside triphosphate pyrophosphorylase (ctp) (NTPP4), EC 3.6.1.8
   CTP + H2O => CMP + H+ + Diphosphate  (cytosol)
   Genes: WP_085790501.1 or WP_085791083.1 or WP_085793701.1

49. Ribonucleoside-diphosphate reductase (CDP) (RNDR3), EC 1.17.4.1
   CDP + Reduced thioredoxin => DCDP + H2O + Oxidized thioredoxin  (cytosol)
   Genes: WP_085790705.1 or WP_085791378.1 or WP_085791389.1

50. Cytidylate kinase (dCMP) (CYTK2), EC 2.7.4.25
   ATP + DCMP <=> ADP + DCDP  (cytosol)
   Genes: WP_085791618.1 or WP_085792316.1

51. Nucleoside-diphosphate kinase (ATP:dCDP) (NDPK7), EC 2.7.4.6
   ATP + DCDP <=> ADP + DCTP  (cytosol)
   Genes: WP_085791064.1 or WP_085793576.1

52. Nucleoside triphosphate pyrophosphorylase (dctp) (NTPP3), EC 3.6.1.65
   DCTP + H2O => DCMP + H+ + Diphosphate  (cytosol)
   Genes: WP_085790501.1 or WP_085791083.1 or WP_085793701.1

53. 5'-nucleotidase (dCMP) (NTD3), EC 3.1.3.89
   DCMP + H2O => Deoxycytidine + Phosphate  (cytosol)
   Genes: WP_085789810.1 or WP_085791530.1

54. Deoxycytidine deaminase (DCYTD), EC 3.5.4.5
   Deoxycytidine + H+ + H2O => Deoxyuridine + Ammonium  (cytosol)
   Genes: WP_085792068.1

55. Deoxyuridine kinase (ATP:Deoxyuridine) (DURIK1), EC 2.7.1.21
   ATP + Deoxyuridine => ADP + DUMP + H+  (cytosol)
   Genes: WP_085789831.1 or WP_085793480.1

56. 5'-nucleotidase (dUMP) (NTD1), EC 3.1.3.89
   DUMP + H2O => Deoxyuridine + Phosphate  (cytosol)
   Genes: WP_085789810.1 or WP_085791530.1

57. Uridylate kinase (dUMP) (URIDK2r), EC 2.7.4.9
   ATP + DUMP <=> ADP + DUDP  (cytosol)
   Genes: WP_085791618.1

58. Nucleoside-diphosphate kinase (ATP:dUDP) (NDPK6), EC 2.7.4.6
   ATP + DUDP <=> ADP + DUTP  (cytosol)
   Genes: WP_085791064.1 or WP_085793576.1

59. DUTP diphosphatase (DUTPDP), EC 3.6.1.23
   DUTP + H2O => DUMP + H+ + Diphosphate  (cytosol)
   Genes: WP_085790211.1

60. Diguanylate cyclase (DGUNC)
   2 GTP => 2 Diphosphate + Cyclic diguanosine monophosphate  (cytosol)
   Genes: WP_085790174.1 or WP_085790771.1 or WP_085791428.1 or WP_085791706.1 or WP_085791707.1 or WP_085792706.1 or WP_085792818.1

61. GTP amine hydrolysis (spontaneous) (GTPHs)
   GTP + H+ + H2O => Ammonium + XTP  (cytosol)
   Genes: none (spontaneous)

62. Nucleoside triphosphate pyrophosphorylase (xtp) (NTPP11), EC 3.6.1.66
   H2O + XTP => H+ + Diphosphate + Xanthosine 5'-phosphate  (cytosol)
   Genes: WP_085792500.1

63. Linear diguanylate phosphodiesterase (LDGUNPD)
   H2O + 5-Phosphoguanylyl(3->5)guanosine => 2 GMP + H+  (cytosol)

64. Nucleoside-diphosphate kinase (ATP:GDP) (NDPK1), EC 2.7.4.6
   ATP + GDP <=> ADP + GTP  (cytosol)
   Genes: WP_085791064.1 or WP_085793576.1

65. Nucleoside-diphosphate kinase (ATP:UDP) (NDPK2), EC 2.7.4.6
   ATP + UDP <=> ADP + UTP  (cytosol)
   Genes: WP_085791064.1 or WP_085793576.1

66. Nucleoside triphosphate pyrophosphorylase (utp) (NTPP8), EC 3.6.1.8
   H2O + UTP => H+ + Diphosphate + UMP  (cytosol)
   Genes: WP_085791083.1

67. Ribonucleoside-triphosphate reductase (UTP) (flavodoxin) (RNTR4c)
   UTP + Flavodoxin (reduced) - obsolete => DUTP + H2O + Flavodoxin (oxidized) - obsolete  (cytosol)

68. Nicotinate-nucleotide adenylyltransferase (NNATr), EC 2.7.7.18
   ATP + H+ + Nicotinate D-ribonucleotide <=> Deamino-NAD+ + Diphosphate  (cytosol)
   Genes: WP_085793252.1

69. 5'-nucleotidase (CMP) (NTD4), EC 3.1.3.91
   CMP + H2O => Cytidine + Phosphate  (cytosol)
   Genes: WP_085789810.1 or WP_085791530.1

70. Cytidine deaminase (CYTD), EC 3.5.4.5
   Cytidine + H+ + H2O => Ammonium + Uridine  (cytosol)
   Genes: WP_085792068.1

71. ATP:cytidine 5'-phosphotransferase (CYTDK1), EC 2.7.1.48
   ATP + Cytidine => ADP + CMP + H+  (cytosol)
   Genes: WP_085792122.1

72. Cytidine kinase (GTP) (CYTDK2), EC 2.7.1.48
   Cytidine + GTP => CMP + GDP + H+  (cytosol)
   Genes: WP_085792122.1

73. 5'-nucleotidase (AMP) (NTD7), EC 3.1.3.5
   AMP + H2O => Adenosine + Phosphate  (cytosol)
   Genes: WP_085789810.1 or WP_085791530.1

74. Adenosine deaminase (ADA), EC 3.5.4.4
   Adenosine + H+ + H2O => Inosine + Ammonium  (cytosol)
   Genes: WP_085792065.1

75. Adenosine kinase (ADNK1), EC 2.7.1.74
   Adenosine + ATP => ADP + AMP + H+  (cytosol)
   Genes: WP_085790295.1 or WP_085791452.1 or WP_085793576.1

76. Nucleoside triphosphate pyrophosphorylase (gtp) (NTPP2), EC 3.6.1.8
   GTP + H2O => GMP + H+ + Diphosphate  (cytosol)
   Genes: WP_085790501.1 or WP_085791083.1

77. Nucleoside triphosphate pyrophosphorylase (atp) (NTPP6), EC 3.6.1.8
   ATP + H2O => AMP + H+ + Diphosphate  (cytosol)
   Genes: WP_085791083.1

78. Ribonucleoside-diphosphate reductase (ADP) (RNDR1), EC 1.17.4.1
   ADP + Reduced thioredoxin => DADP + H2O + Oxidized thioredoxin  (cytosol)
   Genes: WP_085790705.1 or WP_085791378.1 or WP_085791389.1

79. Deoxyadenylate kinase (DADK), EC 2.7.4.3
   ATP + DAMP <=> ADP + DADP  (cytosol)
   Genes: WP_085791452.1 or WP_085792574.1 or WP_085793576.1

80. Nucleoside-diphosphate kinase (ATP:dADP) (NDPK8), EC 2.7.4.6
   ATP + DADP <=> ADP + DATP  (cytosol)
   Genes: WP_085791064.1 or WP_085793576.1

81. DATP amine hydrolysis (spontaneous) (DATPHs)
   DATP + H+ + H2O => DITP + Ammonium  (cytosol)
   Genes: none (spontaneous)

82. Nucleoside triphosphate pyrophosphorylase (ditp) (NTPP10), EC 3.6.1.66
   DITP + H2O => DIMP + H+ + Diphosphate  (cytosol)
   Genes: WP_085792500.1

83. 5'-nucleotidase (dIMP) (NTD12)
   DIMP + H2O => Deoxyinosine + Phosphate  (cytosol)
   Genes: WP_085791530.1

84. Nucleoside triphosphate pyrophosphorylase (datp) (NTPP5), EC 3.6.1.19
   DATP + H2O => DAMP + H+ + Diphosphate  (cytosol)
   Genes: WP_085791083.1

85. 5'-nucleotidase (dAMP) (NTD6), EC 3.1.3.89
   DAMP + H2O => Deoxyadenosine + Phosphate  (cytosol)
   Genes: WP_085789810.1 or WP_085791530.1

86. Deoxyadenosine deaminase (DADA), EC 3.5.4.4
   Deoxyadenosine + H+ + H2O => Deoxyinosine + Ammonium  (cytosol)
   Genes: WP_085792065.1

87. Ribonucleoside-diphosphate reductase (GDP) (RNDR2), EC 1.17.4.1
   GDP + Reduced thioredoxin => DGDP + H2O + Oxidized thioredoxin  (cytosol)
   Genes: WP_085790705.1 or WP_085791378.1 or WP_085791389.1

88. Deoxyguanylate kinase (dGMP:ATP) (DGK1), EC 2.7.4.8
   ATP + DGMP <=> ADP + DGDP  (cytosol)
   Genes: WP_085790867.1

89. Nucleoside-diphosphate kinase (ATP:dGDP) (NDPK5), EC 2.7.4.6
   ATP + DGDP <=> ADP + DGTP  (cytosol)
   Genes: WP_085791064.1 or WP_085793576.1

90. Nucleoside triphosphate pyrophosphorylase (dgtp) (NTPP1), EC 3.6.1.19
   DGTP + H2O => DGMP + H+ + Diphosphate  (cytosol)
   Genes: WP_085790501.1 or WP_085791083.1

91. 5'-nucleotidase (dGMP) (NTD8), EC 3.1.3.89
   DGMP + H2O => Deoxyguanosine + Phosphate  (cytosol)
   Genes: WP_085789810.1 or WP_085791530.1

92. Nucleoside triphosphate tripolyhydrolase (NTPTP1), EC 3.1.5.1
   DGTP + H2O => Deoxyguanosine + Inorganic triphosphate  (cytosol)
   Genes: WP_085791007.1

93. Ribonucleoside-diphosphate reductase (UDP) (RNDR4), EC 1.17.4.1
   Reduced thioredoxin + UDP => DUDP + H2O + Oxidized thioredoxin  (cytosol)
   Genes: WP_085790705.1 or WP_085791378.1 or WP_085791389.1

94. DTMP kinase (DTMPK), EC 2.7.4.9
   ATP + DTMP <=> ADP + DTDP  (cytosol)
   Genes: WP_085791248.1

95. Nucleoside-diphosphate kinase (ATP:dTDP) (NDPK4), EC 2.7.4.6
   ATP + DTDP <=> ADP + DTTP  (cytosol)
   Genes: WP_085791064.1 or WP_085793576.1

96. Nucleoside triphosphate pyrophosphorylase (dttp) (NTPP7), EC 3.6.1.19
   DTTP + H2O => DTMP + H+ + Diphosphate  (cytosol)
   Genes: WP_085791083.1

97. 5'-nucleotidase (dTMP) (NTD5), EC 3.1.3.89
   DTMP + H2O => Phosphate + Thymidine  (cytosol)
   Genes: WP_085789810.1 or WP_085791530.1

98. Thymidine kinase (ATP:thymidine) (TMDK1), EC 2.7.1.21
   ATP + Thymidine => ADP + DTMP + H+  (cytosol)
   Genes: WP_085789831.1 or WP_085793480.1